Pathway: Fatty acid degradation - Paracoccus liaowanqingii
KEGG pathway plia00071
Organism: Paracoccus liaowanqingii (Prokaryotes > Bacteria > Alphaproteobacteria > Paracoccus)
The steps and any description are KEGG's general ones. This genome's genes are matched to them by orthology.
Only part of this genome's gene assignments is listed here.
Class: Metabolism > Lipid metabolism

[Reactions]
trans-Hexadec-2-enoyl-CoA <=> (S)-3-Hydroxyhexadecanoyl-CoA. (S)-3-Hydroxyhexadecanoyl-CoA <=> trans-Hexadec-2-enoyl-CoA + H2O (R04738, EC 4.2.1.17). Catalysed by 3-hydroxyacyl-CoA dehydrogenase / enoyl-CoA hydratase / 3-hydroxybutyryl-CoA epimerase: E4191_12540.
(S)-3-Hydroxyhexadecanoyl-CoA <=> 3-Oxopalmitoyl-CoA. (S)-3-Hydroxyhexadecanoyl-CoA + NAD+ <=> 3-Oxopalmitoyl-CoA + NADH + H+ (R04737, EC 1.1.1.35). Catalysed by 3-hydroxyacyl-CoA dehydrogenase / enoyl-CoA hydratase / 3-hydroxybutyryl-CoA epimerase: E4191_12540; 3-hydroxyacyl-CoA dehydrogenase: E4191_01540.
trans-Tetradec-2-enoyl-CoA <=> (S)-3-Hydroxytetradecanoyl-CoA. (S)-3-Hydroxytetradecanoyl-CoA <=> trans-Tetradec-2-enoyl-CoA + H2O (R04740, EC 4.2.1.17). Catalysed by 3-hydroxyacyl-CoA dehydrogenase / enoyl-CoA hydratase / 3-hydroxybutyryl-CoA epimerase: E4191_12540.
(S)-3-Hydroxytetradecanoyl-CoA <=> 3-Oxotetradecanoyl-CoA. (S)-3-Hydroxytetradecanoyl-CoA + NAD+ <=> 3-Oxotetradecanoyl-CoA + NADH (R04739, EC 1.1.1.35). Catalysed by 3-hydroxyacyl-CoA dehydrogenase / enoyl-CoA hydratase / 3-hydroxybutyryl-CoA epimerase: E4191_12540; 3-hydroxyacyl-CoA dehydrogenase: E4191_01540.
2-trans-Dodecenoyl-CoA <=> (S)-3-Hydroxydodecanoyl-CoA. (S)-3-Hydroxydodecanoyl-CoA <=> 2-trans-Dodecenoyl-CoA + H2O (R04170, EC 4.2.1.17). Catalysed by 3-hydroxyacyl-CoA dehydrogenase / enoyl-CoA hydratase / 3-hydroxybutyryl-CoA epimerase: E4191_12540.
(S)-3-Hydroxydodecanoyl-CoA <=> 3-Oxododecanoyl-CoA. (S)-3-Hydroxydodecanoyl-CoA + NAD+ <=> 3-Oxododecanoyl-CoA + NADH + H+ (R04741, EC 1.1.1.35). Catalysed by 3-hydroxyacyl-CoA dehydrogenase / enoyl-CoA hydratase / 3-hydroxybutyryl-CoA epimerase: E4191_12540; 3-hydroxyacyl-CoA dehydrogenase: E4191_01540.
trans-Dec-2-enoyl-CoA <=> (S)-Hydroxydecanoyl-CoA. (S)-Hydroxydecanoyl-CoA <=> trans-Dec-2-enoyl-CoA + H2O (R04744, EC 4.2.1.17). Catalysed by 3-hydroxyacyl-CoA dehydrogenase / enoyl-CoA hydratase / 3-hydroxybutyryl-CoA epimerase: E4191_12540.
(S)-Hydroxydecanoyl-CoA <=> 3-Oxodecanoyl-CoA. (S)-Hydroxydecanoyl-CoA + NAD+ <=> 3-Oxodecanoyl-CoA + NADH + H+ (R04743, EC 1.1.1.35). Catalysed by 3-hydroxyacyl-CoA dehydrogenase: E4191_01540.
trans-Oct-2-enoyl-CoA <=> (S)-3-Hydroxyoctanoyl-CoA. (S)-3-Hydroxyoctanoyl-CoA <=> trans-Oct-2-enoyl-CoA + H2O (R04746, EC 4.2.1.17). Catalysed by 3-hydroxyacyl-CoA dehydrogenase / enoyl-CoA hydratase / 3-hydroxybutyryl-CoA epimerase: E4191_12540.
(S)-3-Hydroxyoctanoyl-CoA <=> 3-Oxooctanoyl-CoA. (S)-3-Hydroxyoctanoyl-CoA + NAD+ <=> 3-Oxooctanoyl-CoA + NADH + H+ (R04745, EC 1.1.1.35). Catalysed by 3-hydroxyacyl-CoA dehydrogenase / enoyl-CoA hydratase / 3-hydroxybutyryl-CoA epimerase: E4191_12540; 3-hydroxyacyl-CoA dehydrogenase: E4191_01540.
trans-Hex-2-enoyl-CoA <=> (S)-Hydroxyhexanoyl-CoA. (S)-Hydroxyhexanoyl-CoA <=> trans-Hex-2-enoyl-CoA + H2O (R04749, EC 4.2.1.17). Catalysed by 3-hydroxyacyl-CoA dehydrogenase / enoyl-CoA hydratase / 3-hydroxybutyryl-CoA epimerase: E4191_12540.
(S)-Hydroxyhexanoyl-CoA <=> 3-Oxohexanoyl-CoA. (S)-Hydroxyhexanoyl-CoA + NAD+ <=> 3-Oxohexanoyl-CoA + NADH + H+ (R04748, EC 1.1.1.35). Catalysed by 3-hydroxyacyl-CoA dehydrogenase / enoyl-CoA hydratase / 3-hydroxybutyryl-CoA epimerase: E4191_12540; 3-hydroxyacyl-CoA dehydrogenase: E4191_01540.
3-Oxohexanoyl-CoA <=> Butanoyl-CoA + Acetyl-CoA. Acetyl-CoA + Butanoyl-CoA <=> CoA + 3-Oxohexanoyl-CoA (R01177, EC 2.3.1.9). Catalysed by acetyl-CoA C-acetyltransferase: E4191_00445, E4191_01545, E4191_02045, E4191_12535, E4191_19975.
Crotonoyl-CoA <=> (S)-3-Hydroxybutanoyl-CoA. (S)-3-Hydroxybutanoyl-CoA <=> Crotonoyl-CoA + H2O (R03026, EC 4.2.1.17). Catalysed by 3-hydroxyacyl-CoA dehydrogenase / enoyl-CoA hydratase / 3-hydroxybutyryl-CoA epimerase: E4191_12540.
(S)-3-Hydroxybutanoyl-CoA <=> Acetoacetyl-CoA. (S)-3-Hydroxybutanoyl-CoA + NAD+ <=> Acetoacetyl-CoA + NADH + H+ (R01975, EC 1.1.1.35). Catalysed by 3-hydroxyacyl-CoA dehydrogenase / enoyl-CoA hydratase / 3-hydroxybutyryl-CoA epimerase: E4191_12540; 3-hydroxyacyl-CoA dehydrogenase: E4191_01540.
Acetoacetyl-CoA <=> Acetyl-CoA. 2 Acetyl-CoA <=> CoA + Acetoacetyl-CoA (R00238, EC 2.3.1.9). Catalysed by acetyl-CoA C-acetyltransferase: E4191_00445, E4191_01545, E4191_02045, E4191_12535, E4191_19975.
Hexadecanoic acid <=> Palmitoyl-CoA. ATP + Hexadecanoic acid + CoA <=> AMP + Palmitoyl-CoA + Diphosphate (R01280, EC 6.2.1.3). Catalysed by long-chain-fatty-acid---CoA ligase: E4191_01390.
(S)-3-Hydroxybutanoyl-CoA <=> (R)-3-Hydroxybutanoyl-CoA (R03276, EC 5.1.2.3). Catalysed by 3-hydroxyacyl-CoA dehydrogenase / enoyl-CoA hydratase / 3-hydroxybutyryl-CoA epimerase: E4191_12540.
Glutaryl-CoA => Crotonoyl-CoA. Glutaryl-CoA + FAD <=> FADH2 + Crotonoyl-CoA + CO2 (R02487, EC 1.3.8.6). Catalysed by glutaryl-CoA dehydrogenase: E4191_08885.
Primary alcohol <=> Aldehyde. Primary alcohol + NAD+ <=> Aldehyde + NADH + H+ (R00623, EC 1.1.1.1). Catalysed by S-(hydroxymethyl)glutathione dehydrogenase / alcohol dehydrogenase: E4191_14880.
Aldehyde <=> Fatty acid. Aldehyde + NAD+ + H2O <=> Fatty acid + NADH + H+ (R00631, EC 1.2.1.3). Catalysed by aldehyde dehydrogenase (NAD+): E4191_01375, E4191_03015, E4191_20270.
Fatty acid => omega-Hydroxy fatty acid. Fatty acid + Oxygen + 2 Reduced rubredoxin + 2 H+ <=> omega-Hydroxy fatty acid + 2 Oxidized rubredoxin + H2O (R01347, EC 1.14.15.3). Catalysed by alkane 1-monooxygenase: E4191_01610.
Oxidized rubredoxin => Reduced rubredoxin. 2 Reduced rubredoxin + NAD+ + H+ <=> 2 Oxidized rubredoxin + NADH (R02000, EC 1.18.1.3). Catalysed by 3-phenylpropionate/trans-cinnamate dioxygenase ferredoxin reductase component: E4191_02335, E4191_19255.
Reduced rubredoxin + Alkane => Primary alcohol + Oxidized rubredoxin. Alkane + 2 Reduced rubredoxin + Oxygen + 2 H+ <=> 2 Oxidized rubredoxin + Primary alcohol + H2O (R02281, EC 1.14.15.3). Catalysed by alkane 1-monooxygenase: E4191_01610.

[Modules complete in this genome]
beta-Oxidation, acyl-CoA synthesis (M00086)
